Riboflavin biosynthesis in Nitrosomonas mobilis

Class: Cofactor biosynthesis. Proteins placed by automatic annotation (unreviewed entries).

Sub-pathway: 2-hydroxy-3-oxobutyl phosphate from D-ribulose 5-phosphate
Step 1 of 1: 3,4-dihydroxy-2-butanone-4-phosphate synthase (EC 4.1.99.12). Genes: ribB (NSMM_340012, A0A1G5SCZ4)
  D-ribulose 5-phosphate = (2S)-2-hydroxy-3-oxobutyl phosphate + formate + H(+) [RHEA:18457]

Sub-pathway: 5-amino-6-(D-ribitylamino)uracil from GTP
Step 2 of 4: diaminohydroxyphosphoribosylaminopyrimidine deaminase (EC 3.5.4.26); 5-amino-6-(5-phosphoribosylamino)uracil reductase (EC 1.1.1.193). Genes: ribD (NSMM_510032, A0A1G5SGK3)
  2,5-diamino-6-hydroxy-4-(5-phosphoribosylamino)-pyrimidine + H2O + H(+) = 5-amino-6-(5-phospho-D-ribosylamino)uracil + NH4(+) [RHEA:21868]
  5-amino-6-(5-phospho-D-ribitylamino)uracil + NADP(+) = 5-amino-6-(5-phospho-D-ribosylamino)uracil + NADPH + H(+) [RHEA:17845]

Sub-pathway: riboflavin from 2-hydroxy-3-oxobutyl phosphate and 5-amino-6-(D-ribitylamino)uracil
Step 1 of 2: 6,7-dimethyl-8-ribityllumazine synthase (EC 2.5.1.78). Genes: ribE (NSMM_340011, A0A1G5SD09)
  (2S)-2-hydroxy-3-oxobutyl phosphate + 5-amino-6-(D-ribitylamino)uracil = 6,7-dimethyl-8-(1-D-ribityl)lumazine + phosphate + 2 H2O + H(+) [RHEA:26152]
